FMN biosynthesis in Kwoniella heveanensis BCC8398

Class: Cofactor biosynthesis. Proteins placed by automatic annotation (unreviewed entries).

Other members. Genes: I316_04980 (A0A1B9GQ64)
